Organism: Amnimonas aquatica. Proteins placed by automatic annotation (unreviewed entries).

Member: glycine hydroxymethyltransferase (EC 2.1.2.1). Genes: glyA (C5O18_02490, A0A2P6AU83)
  (6R)-5,10-methylene-5,6,7,8-tetrahydrofolate + glycine + H2O = (6S)-5,6,7,8-tetrahydrofolate + L-serine [RHEA:15481]
Member: methylenetetrahydrofolate reductase (NADH) (EC 1.5.1.54); methylenetetrahydrofolate reductase [NAD(P)H] (EC 1.5.1.20). Genes: metF (C5O18_06810, A0A2P6AS02)
  (6S)-5-methyl-5,6,7,8-tetrahydrofolate + NAD(+) = (6R)-5,10-methylene-5,6,7,8-tetrahydrofolate + NADH + H(+) [RHEA:19821]
Member: methenyltetrahydrofolate cyclohydrolase (EC 3.5.4.9); methylenetetrahydrofolate dehydrogenase (NADP(+)) (EC 1.5.1.5). Genes: folD (C5O18_05180, A0A2P6ASR8)
  (6R)-5,10-methenyltetrahydrofolate + H2O = (6R)-10-formyltetrahydrofolate + H(+) [RHEA:23700]
  (6R)-5,10-methylene-5,6,7,8-tetrahydrofolate + NADP(+) = (6R)-5,10-methenyltetrahydrofolate + NADPH [RHEA:22812]

Pathway: tetrahydrofolate interconversion (one-carbon metabolism) in Amnimonas aquatica.
